UDP-alpha-D-glucuronate biosynthesis in Mus spicilegus

Class: Nucleotide-sugar biosynthesis. Proteins placed by automatic annotation (unreviewed entries).

Sub-pathway: UDP-alpha-D-glucuronate from UDP-alpha-D-glucose
Step 1 of 1: UDP-glucose 6-dehydrogenase (EC 1.1.1.22). Genes: ENSMSIG00000010023.1 (A0A8C6GV94)
  UDP-alpha-D-glucose + 2 NAD(+) + H2O = UDP-alpha-D-glucuronate + 2 NADH + 3 H(+) [RHEA:23596]
